23S rRNA modification in Labrys KNU-23

Genome GCF_008330945.1 (Alphaproteobacteria); 6 of 12 orthologous groups present.

- RlmE, 23S rRNA U2552 (ribose-2'-O)-methylase RlmE/FtsJ (COG0293; EC 2.1.1.166): FZC33_RS33240 (WP_149255030.1, 250 aa)
- RlmH, 23S rRNA pseudoU1915 N3-methylase RlmH (COG1576; EC 2.1.1.177): FZC33_RS20520 (WP_149252759.1, 159 aa)
- RlmJ, 23S rRNA A2030 N6-methylase RlmJ (COG2961; EC 2.1.1.266): FZC33_RS28780 (WP_149254250.1, 285 aa)
- RlmK, 23S rRNA G2069 N7-methylase RlmK or C1962 C5-methylase RlmI (COG1092; EC 2.1.1.264): FZC33_RS25285 (WP_149253620.1, 304 aa)
- RlmN, 23S rRNA A2503 and tRNA A37 adenine C2-methylase RlmN (COG0820; EC 2.1.1.192): FZC33_RS17825 (WP_246683920.1, 413 aa)
- RluA, 23S rRNA- or tRNA-specific pseudouridine synthase RluA (COG0564; EC 5.4.99.28;EC 5.4.99.29): FZC33_RS16385 (WP_149252026.1, 343 aa), FZC33_RS18165 (WP_149252330.1, 251 aa), FZC33_RS31530 (WP_149254735.1, 331 aa)
Not found in this genome: RlmF (COG3129), RlmL (COG0116), RlmM (COG2933), RlhA (COG0826), MrnC (COG1939), YhaM (COG3481)
